Isopentenyl diphosphate biosynthesis via mevalonate pathway in Notechis scutatus

Class: Isoprenoid biosynthesis. Proteins placed by automatic annotation (unreviewed entries).

Sub-pathway: isopentenyl diphosphate from (R)-mevalonate
Step 1 of 3: mevalonate kinase (EC 2.7.1.36). Genes: MVK (A0A6J1VDD1)
  (R)-mevalonate + ATP = (R)-5-phosphomevalonate + ADP + H(+) [RHEA:17065]

Not placed at a step:
Other members. Genes: PMVK (A0A6J1VUE5)
